MapMan bin: Phytohormone action > abscisic acid
Species: Physcomitrium patens
Database: MapMan bin assignment (MapMan store resource 542)
Identifier: 11.1
Parent bin: Phytohormone action
Child terms with annotated genes: Phytohormone action > abscisic acid > biosynthesis (12); Phytohormone action > abscisic acid > perception and signalling (16)

Phytohormone action > abscisic acid > biosynthesis (12):
pp3c25_4816v3.1, pp3c3_37490v3.1, pp3c25_4810v3.1, pp3c5_23340v3.1, pp3c5_19220v3.1, pp3c2_20120v3.1, pp3c14_12070v3.1, pp3c16_17210v3.1, pp3c4_13840v3.1, pp3c12_10330v3.1, pp3c12_21540v3.1, pp3c19_18920v3.1

Phytohormone action > abscisic acid > perception and signalling (16):
- pp3c9_2330v3.1
- pp3c3_660v3.1
- pp3c13_7110v3.1
- pp3c15_19950v3.1
- pp3c7_26290v3.1
- pp3c2_5960v3.1
- pp3c26_15240v3.1
- pp3c11_18330v3.1
- pp3c10_13960v3.1
- pp3c1_5780v3.1
- pp3c7_4410v3.1
- pp3c10_13970v3.1
- pp3c7_5390v3.1
- pp3c15_2690v3.1
- pp3c1_42450v3.1
- pp3c9_19760v3.1
